MapMan bin: Lipid metabolism > glycerolipid biosynthesis > phosphatidylcholine > choline homeostasis > phosphocholine phosphatase
Species: Tripterygium wilfordii
Database: MapMan bin assignment (PLAZA 5.0)
Identifier: 5.2.5.5.1
Parent bin: Lipid metabolism > glycerolipid biosynthesis > phosphatidylcholine > choline homeostasis

Genes assigned to this bin (4):
TWI32G1264, TWI34G0406, TWI79G0291, TWI79G1527
